D-gluconate degradation in Bubo bubo

Class: Carbohydrate acid metabolism. Proteins placed by automatic annotation (unreviewed entries).

Member: gluconokinase (EC 2.7.1.12). Genes: ENSBOBG00000011363.1 (A0A8C0FPL0)
  D-gluconate + ATP = 6-phospho-D-gluconate + ADP + H(+) [RHEA:19433]
